EMBL GEMs Micromonospora siamensis DSM 45097: Nitrogen metabolism
Organism: Micromonospora siamensis DSM 45097
4 reactions and 2 genes.
The model file names no subsystems; reactions are grouped by the subsystem or pathway that their identifiers have in BiGG, VMH, KEGG or MetaCyc, so a group may be only a fragment of its pathway.

1. Carboxylic acid dissociation (H2CO3D)
   CO2 + H2O <-> Carbonic acid  (cytosol)
   Genes: WP_088969531.1

2. Nitric oxide dioxygenase (NODOx), EC 1.14.12.17
   NADH + 2 Nitric oxide + 2 O2 -> H+ + NAD+ + 2 Nitrate  (cytosol)
   Genes: WP_088970729.1

3. Nitric oxide dioxygenase (NODOy), EC 1.14.12.17
   NADPH + 2 Nitric oxide + 2 O2 -> H+ + NADP+ + 2 Nitrate  (cytosol)
   Genes: WP_088970729.1

4. Nitrite Reductase (Menaquinole-8, periplasm) (NTRIR4pp)
   3 Menaquinol 8 [cytosol] + 2 H+ [periplasm] + Nitrite [periplasm] -> 3 Menaquinone 8 [cytosol] + 2 H2O [periplasm] + Ammonium [periplasm]

Genes: WP_088969531.1, WP_088970729.1